A KEGG organism pathway
Organism: Citromicrobium sp. JL477 (Prokaryotes > Bacteria > Alphaproteobacteria > Citromicrobium)
Genes are placed on KEGG's reference pathway by orthology. The organism may not use every step.
Only part of this genome's gene assignments is listed here.

[Reactions]
* D-Glucose 1-phosphate <=> UDP-glucose. UTP + D-Glucose 1-phosphate <=> Diphosphate + UDP-glucose (R00289, EC 2.7.7.9). Catalysed by UTP--glucose-1-phosphate uridylyltransferase: WG74_00775.
* N-Acetyl-alpha-D-glucosamine 1-phosphate => UDP-N-acetyl-alpha-D-glucosamine. UTP + N-Acetyl-alpha-D-glucosamine 1-phosphate <=> Diphosphate + UDP-N-acetyl-alpha-D-glucosamine (R00416, EC 2.7.7.23). Catalysed by bifunctional UDP-N-acetylglucosamine pyrophosphorylase / glucosamine-1-phosphate N-acetyltransferase: glmU (WG74_15190).

The pathway described above: O-Antigen nucleotide sugar biosynthesis - Citromicrobium sp. JL477
KEGG pathway cij00541
Class: Metabolism > Glycan biosynthesis and metabolism
